# Terpenoid backbone biosynthesis - Edaphobacter albus
KEGG pathway edg00900
Organism: Edaphobacter albus (Prokaryotes > Bacteria > Acidobacteriota > Edaphobacter)
Derived from the reference map by orthology, which does not show that the pathway is active here.
Class: Metabolism > Metabolism of terpenoids and polyketides

## C5 isoprenoid biosynthesis, non-mevalonate pathway (module M00096, partly present)
1) D-Glyceraldehyde 3-phosphate + Pyruvate <=> 1-Deoxy-D-xylulose 5-phosphate. Pyruvate + D-Glyceraldehyde 3-phosphate <=> 1-Deoxy-D-xylulose 5-phosphate + CO2 (R05636, EC 2.2.1.7). Catalysed by 1-deoxy-D-xylulose-5-phosphate synthase: H7846_06045.
2) 1-Deoxy-D-xylulose 5-phosphate => 2-C-Methyl-D-erythritol 4-phosphate. 2-C-Methyl-D-erythritol 4-phosphate + NADP+ <=> 1-Deoxy-D-xylulose 5-phosphate + NADPH + H+ (R05688, EC 1.1.1.267). Catalysed by 1-deoxy-D-xylulose-5-phosphate reductoisomerase: H7846_06370.
3) 2-C-Methyl-D-erythritol 4-phosphate => 4-(Cytidine 5'-diphospho)-2-C-methyl-D-erythritol. 2-C-Methyl-D-erythritol 4-phosphate + CTP <=> 4-(Cytidine 5'-diphospho)-2-C-methyl-D-erythritol + Diphosphate (R05633, EC 2.7.7.60). Catalysed by 2-C-methyl-D-erythritol 4-phosphate cytidylyltransferase: ispD (H7846_06800).
4) 4-(Cytidine 5'-diphospho)-2-C-methyl-D-erythritol => 2-Phospho-4-(cytidine 5'-diphospho)-2-C-methyl-D-erythritol. Reaction R05634. No gene is listed for this step.
5) 2-Phospho-4-(cytidine 5'-diphospho)-2-C-methyl-D-erythritol => 2-C-Methyl-D-erythritol 2,4-cyclodiphosphate. 2-Phospho-4-(cytidine 5'-diphospho)-2-C-methyl-D-erythritol <=> 2-C-Methyl-D-erythritol 2,4-cyclodiphosphate + CMP (R05637, EC 4.6.1.12). Catalysed by 2-C-methyl-D-erythritol 2,4-cyclodiphosphate synthase: ispF (H7846_06805).
6) 2-C-Methyl-D-erythritol 2,4-cyclodiphosphate => 1-Hydroxy-2-methyl-2-butenyl 4-diphosphate. 2-C-Methyl-D-erythritol 2,4-cyclodiphosphate + 2 Reduced ferredoxin <=> 1-Hydroxy-2-methyl-2-butenyl 4-diphosphate + H2O + 2 Oxidized ferredoxin (R08689, EC 1.17.7.1). Catalysed by (E)-4-hydroxy-3-methylbut-2-enyl-diphosphate synthase: ispG (H7846_08030). Alternatively: 1-Hydroxy-2-methyl-2-butenyl 4-diphosphate + H2O + Oxidized flavodoxin <=> 2-C-Methyl-D-erythritol 2,4-cyclodiphosphate + Reduced flavodoxin (R10859, EC 1.17.7.3). Catalysed by (E)-4-hydroxy-3-methylbut-2-enyl-diphosphate synthase: ispG.
7) 1-Hydroxy-2-methyl-2-butenyl 4-diphosphate => Isopentenyl diphosphate. 1-Hydroxy-2-methyl-2-butenyl 4-diphosphate + 2 Reduced ferredoxin + 2 H+ <=> Isopentenyl diphosphate + 2 Oxidized ferredoxin + H2O (R05884, EC 1.17.7.4). Catalysed by 4-hydroxy-3-methylbut-2-en-1-yl diphosphate reductase: H7846_10390.
8) Isopentenyl diphosphate <=> Dimethylallyl diphosphate. Reaction R01123. No gene is listed for this step.

## C10-C20 isoprenoid biosynthesis, bacteria (module M00364, partly present)
1) Dimethylallyl diphosphate + Isopentenyl diphosphate => Geranyl diphosphate. Dimethylallyl diphosphate + Isopentenyl diphosphate <=> Diphosphate + Geranyl diphosphate (R01658, EC 2.5.1.1). Catalysed by geranylgeranyl diphosphate synthase, type II: H7846_06330.
2) Geranyl diphosphate + Isopentenyl diphosphate => trans,trans-Farnesyl diphosphate. Geranyl diphosphate + Isopentenyl diphosphate <=> Diphosphate + trans,trans-Farnesyl diphosphate (R02003, EC 2.5.1.10). Catalysed by geranylgeranyl diphosphate synthase, type II: H7846_06330.
3) trans,trans-Farnesyl diphosphate + Isopentenyl diphosphate => Geranylgeranyl diphosphate. trans,trans-Farnesyl diphosphate + Isopentenyl diphosphate <=> Diphosphate + Geranylgeranyl diphosphate (R02061, EC 2.5.1.29). Catalysed by geranylgeranyl diphosphate synthase, type II: H7846_06330.

## Further reactions
* Acetyl-CoA <=> Acetoacetyl-CoA. 2 Acetyl-CoA <=> CoA + Acetoacetyl-CoA (R00238, EC 2.3.1.9). Catalysed by acetyl-CoA C-acetyltransferase: H7846_04910.
* trans-Anhydromevalonate 5-phosphate => Isopentenyl phosphate. trans-Anhydromevalonate 5-phosphate <=> Isopentenyl phosphate + CO2 (R12895, EC 4.1.1.126). Catalysed by flavin prenyltransferase: H7846_07655.
* 1-Hydroxy-2-methyl-2-butenyl 4-diphosphate => Dimethylallyl diphosphate. Dimethylallyl diphosphate + 2 Oxidized ferredoxin + H2O <=> 1-Hydroxy-2-methyl-2-butenyl 4-diphosphate + 2 Reduced ferredoxin + 2 H+ (R08210, EC 1.17.7.4). Catalysed by 4-hydroxy-3-methylbut-2-en-1-yl diphosphate reductase: H7846_10390.
* trans,trans-Farnesyl diphosphate => di-trans,poly-cis-Undecaprenyl diphosphate. trans,trans-Farnesyl diphosphate + 8 Isopentenyl diphosphate <=> di-trans,poly-cis-Undecaprenyl diphosphate + 8 Diphosphate (R06447, EC 2.5.1.31). Catalysed by undecaprenyl diphosphate synthase: H7846_06395.
* trans,trans-Farnesyl diphosphate => all-trans-Octaprenyl diphosphate. trans,trans-Farnesyl diphosphate + 5 Isopentenyl diphosphate <=> all-trans-Octaprenyl diphosphate + 5 Diphosphate (R09248, EC 2.5.1.90). Catalysed by octaprenyl-diphosphate synthase: H7846_07555.
